Vesicle trafficking > post-Golgi trafficking > vesicle tethering
Citrus clementina, MapMan bin assignment (PLAZA 5.0)

Identifier: 22.3.4
Parent bin: Vesicle trafficking > post-Golgi trafficking
Child terms with annotated genes: Vesicle trafficking > post-Golgi trafficking > vesicle tethering > RAB-GTPase activities (27); Vesicle trafficking > post-Golgi trafficking > vesicle tethering > Golgin-mediated tethering (7); Vesicle trafficking > post-Golgi trafficking > vesicle tethering > RAB-GTPase activation (16); Vesicle trafficking > post-Golgi trafficking > vesicle tethering > RAB-GTPase guanyl-nucleotide exchange (1); Vesicle trafficking > post-Golgi trafficking > vesicle tethering > RAB-GTPase membrane association (16); Vesicle trafficking > post-Golgi trafficking > vesicle tethering > RAB5-RAB7-dependent pathway (11); Vesicle trafficking > post-Golgi trafficking > vesicle tethering > TRAPP-II complex-specific components (6); Vesicle trafficking > post-Golgi trafficking > vesicle tethering > TRAPP-III-complex-specific components (3); Vesicle trafficking > post-Golgi trafficking > vesicle tethering > GARP/EARP complexes (7); Vesicle trafficking > post-Golgi trafficking > vesicle tethering > HOPS/CORVET tethering complexes (8)

Vesicle trafficking > post-Golgi trafficking > vesicle tethering > RAB-GTPase activities (27):
- Ciclev10002473m.g
- LOC18031529 (ras-related protein RABA4d)
- LOC18034305 (ras-related protein RABE1c)
- LOC18035217 (ras-related protein Rab7)
- LOC18035833 (ras-related protein Rab7)
- LOC18036574 (ras-related protein RABF2b)
- LOC18036950 (ras-related protein Rab11A)
- LOC18037200 (ras-related protein RABH1e)
- LOC18038079 (ras-related protein RABC2a)
- LOC18039849 (ras-related protein RABE1c)
- LOC18040492 (ras-related protein Rab7)
- LOC18041311 (ras-related protein RABC1)
- LOC18043639 (ras-related protein RABC2a)
- LOC18043809 (ras-related protein RABA4c)
- LOC18044003 (ras-related protein RABH1b)
- LOC18044472 (ras-related protein RABE1a)
- LOC18044964 (ras-related protein RABA5b)
- LOC18044974 (ras-related protein RABF1)
- LOC18047061 (ras-related protein RABA3)
- LOC18049764 (ras-related protein RABH1b)
- LOC18051003 (ras-related protein RABA5a)
- LOC18051387 (ras-related protein RABF2a)
- LOC18051708 (ras-related protein RABB1c)
- LOC18051794 (ras-related protein RABB1b)
- LOC18053221 (ras-related protein RABA1d)
- LOC18055725 (ras-related protein RABG3d)
- LOC18055883 (ras-related protein RHN1)

Vesicle trafficking > post-Golgi trafficking > vesicle tethering > Golgin-mediated tethering (7):
- LOC18056098 (golgin candidate 2)
- LOC18045880 (golgin candidate 4)
- LOC18035702 (golgin candidate 5)
- LOC18037110 (protein GRIP)
- LOC18051199 (golgin candidate 6)
- LOC18055430 (golgin candidate 1)
- LOC18048747 (protein CASP)

Vesicle trafficking > post-Golgi trafficking > vesicle tethering > RAB-GTPase activation (16):
- LOC18046313 (rab3 GTPase-activating protein non-catalytic subunit)
- LOC18046902 (GTPase-activating protein gyp7)
- Ciclev10024547m.g
- LOC18051361 (growth hormone-regulated TBC protein 1)
- LOC18054515 (TBC1 domain family member 13)
- LOC18049323 (TBC1 domain family member 15)
- LOC18048010 (GTPase-activating protein GYP1)
- LOC18038231 (ecotropic viral integration site 5 protein homolog)
- LOC18038571 (EVI5-like protein)
- LOC18048074 (uncharacterized LOC18048074)
- LOC18048967 (GTPase-activating protein gyp7)
- LOC18056125 (TBC1 domain family member 5 homolog B)
- LOC18054284 (GTPase-activating protein GYP7)
- LOC18054869 (TBC1 domain family member 15)
- LOC18045282 (TBC1 domain family member 8B)
- LOC18032029 (TBC1 domain family member 13)

Vesicle trafficking > post-Golgi trafficking > vesicle tethering > RAB-GTPase guanyl-nucleotide exchange (1):
- LOC18044425 (uncharacterized LOC18044425)

Vesicle trafficking > post-Golgi trafficking > vesicle tethering > RAB-GTPase membrane association (16):
- Ciclev10010240m.g
- LOC18032460 (PRA1 family protein D)
- LOC18033960 (guanosine nucleotide diphosphate dissociation inhibitor At5g09550)
- LOC18035127 (PRA1 family protein E)
- LOC18036992 (PRA1 family protein F2)
- LOC18037203 (rab escort protein 1)
- LOC18038030 (PRA1 family protein A1)
- LOC18038257 (PRA1 family protein B4)
- LOC18040747 (geranylgeranyl transferase type-2 subunit alpha 1)
- LOC18043339 (PRA1 family protein B1)
- LOC18045862 (PRA1 family protein E)
- LOC18047760 (guanosine nucleotide diphosphate dissociation inhibitor 1)
- LOC18053096 (geranylgeranyl transferase type-2 subunit beta 1)
- LOC18054035 (PRA1 family protein H)
- LOC18054036 (PRA1 family protein H)
- LOC18055538 (PRA1 family protein F1)

Vesicle trafficking > post-Golgi trafficking > vesicle tethering > RAB5-RAB7-dependent pathway (11):
- LOC18045692 (uncharacterized protein At3g49055)
- LOC18052894 (vacuolar fusion protein CCZ1 homolog B)
- LOC18035915 (PX domain-containing protein EREX)
- LOC18044974 (ras-related protein RABF1)
- LOC18055883 (ras-related protein RHN1)
- LOC18047415 (vacuolar protein sorting-associated protein 9A)
- LOC18036574 (ras-related protein RABF2b)
- LOC18054480 (PX domain-containing protein EREL1)
- LOC18042751 (vacuolar protein sorting-associated protein 9A)
- LOC18035621 (vacuolar fusion protein MON1 homolog)
- LOC18051387 (ras-related protein RABF2a)

Vesicle trafficking > post-Golgi trafficking > vesicle tethering > TRAPP-II complex-specific components (6):
Ciclev10009862m.g, Ciclev10015324m.g, LOC18035180, LOC18045458, LOC18053808, LOC18054177

Vesicle trafficking > post-Golgi trafficking > vesicle tethering > TRAPP-III-complex-specific components (3):
LOC18036858 LOC18037029 LOC18038007

Vesicle trafficking > post-Golgi trafficking > vesicle tethering > GARP/EARP complexes (7):
Ciclev10029974m.g LOC18034143 LOC18034713 LOC18047423 LOC18047467 LOC18052107 LOC18055814

Vesicle trafficking > post-Golgi trafficking > vesicle tethering > HOPS/CORVET tethering complexes (8):
LOC18034366, LOC18036995, LOC18044300, LOC18045049, LOC18048821, LOC18050829, LOC18051900, LOC18052036
